Plant polysaccharide degradation in Enterococcus faecalis ERR1204022
Subsystem of AGORA2 Enterococcus faecalis ERR1204022, a genome-scale metabolic model of Enterococcus faecalis ERR1204022, version 2.01. It holds 3 reactions.

reaction | equation | compartment | EC | gene rule | PMID
Beta-2-1 fructan degradation, extracellular | 2 Water + Kestose (2 fru, 1 glc inulin-type fructo-oligosaccharide) -> 2 D-Fructose + D-glucose | extracellular space | 3.2.1.65 | - | -
Beta-2-1 fructan degradation, extracellular | 4 Water + Kestopentaose (4 fru, 1 glc inulin-type fructo-oligosaccharide) -> 4 D-Fructose + D-glucose | extracellular space | 3.2.1.65 | - | -
Beta-2-1 fructan degradation, extracellular | 3 Water + Kestotetraose (3 fru, 1 glc inulin-type fructo-oligosaccharide) -> 3 D-Fructose + D-glucose | extracellular space | 3.2.1.65 | - | -